Heme O biosynthesis in Peribacillus simplex

Class: Porphyrin-containing compound metabolism. Proteins placed by automatic annotation (unreviewed entries).

Sub-pathway: heme O from protoheme
Step 1 of 1: heme o synthase (EC 2.5.1.141). Genes: ctaB (AS888_01000, A0A120GMX8)
  heme b + (2E,6E)-farnesyl diphosphate + H2O = Fe(II)-heme o + diphosphate [RHEA:28070]
